One subsystem of Bipolaris_sorokiniana_COBRApy_compatible (JorgeAEP/JorgeEspejel_MasterThesis), a genome-scale metabolic model of Bipolaris sorokiniana: 6 reactions and 9 genes.

1. ATP:D-glucose 6-phosphotransferase, EC 2.7.1.1, 2.7.1.2
   ATP + D-Glucose ⇌ ADP + D-Glucose 6-phosphate  (system)
   Genes: COCSADRAFT_328020 or COCSADRAFT_130382
   Note: Included by getKEGGModelForOrganism (using HMMs)

2. 1D-myo-inositol-3-phosphate lyase (isomerizing), EC 5.5.1.4
   D-Glucose 6-phosphate ⇌ 1D-myo-Inositol 3-phosphate  (system)
   Genes: COCSADRAFT_88309
   Note: Included by getKEGGModelForOrganism (using HMMs)

3. 1D-myo-inositol 3-phosphate phosphohydrolase, EC 3.1.3.25
   H2O + 1D-myo-Inositol 3-phosphate ⇌ Orthophosphate + myo-Inositol  (system)
   Genes: COCSADRAFT_163363 or COCSADRAFT_32664 or COCSADRAFT_34900
   Note: Included by getKEGGModelForOrganism (using HMMs)

4. myo-inositol:NAD+ 2-oxidoreductase, EC 1.1.1.18
   NAD+ + myo-Inositol ⇌ NADH + H+ + 2,4,6/3,5-Pentahydroxycyclohexanone  (system)
   Genes: COCSADRAFT_78822
   Note: Included by getKEGGModelForOrganism (using HMMs)

5. alpha-D-glucose 1,6-phosphomutase, EC 5.4.2.2, 5.4.2.5
   D-Glucose 1-phosphate ⇌ D-Glucose 6-phosphate  (system)
   Genes: COCSADRAFT_124799
   Note: Included by getKEGGModelForOrganism (using HMMs)

6. dTDPglucose 4,6-hydro-lyase, EC 4.2.1.46
   dTDP-glucose ⇌ H2O + dTDP-4-oxo-6-deoxy-D-glucose  (system)
   Genes: COCSADRAFT_119751
   Note: Included by getKEGGModelForOrganism (using HMMs)

Subsystem: Streptomycin biosynthesis